Pathway: D-Amino acid metabolism - Propionibacterium acidifaciens
KEGG pathway pacd00470
Organism: Propionibacterium acidifaciens (Prokaryotes > Bacteria > Actinomycetota > Propionibacterium)
Genes are placed on KEGG's reference pathway by orthology. The organism may not use every step.
Class: Metabolism > Metabolism of other amino acids

[Reactions]
  L-Alanine <=> D-Alanine (R00401, EC 5.1.1.1). Catalysed by alanine racemase: alr (EGX94_07260).
  D-Alanine => D-Alanyl-D-alanine. ATP + 2 D-Alanine <=> ADP + Orthophosphate + D-Alanyl-D-alanine (R01150, EC 6.3.2.4). Catalysed by D-alanine-D-alanine ligase: EGX94_10940.
  L-Aspartate <=> D-Aspartate (R00491, EC 5.1.1.13). Catalysed by aspartate racemase: EGX94_02275, EGX94_03350.
  D-Glutamine => D-Glutamate. D-Glutamine + H2O <=> D-Glutamate + Ammonia (R01579, EC 3.5.1.2). Catalysed by phosphoribosylformylglycinamidine synthase subunit PurQ / glutaminase: purQ (EGX94_08845).
  D-Glutamate => UDP-N-acetylmuramoyl-L-alanyl-D-glutamate. ATP + UDP-N-acetylmuramoyl-L-alanine + D-Glutamate <=> ADP + Orthophosphate + UDP-N-acetylmuramoyl-L-alanyl-D-glutamate (R02783, EC 6.3.2.9). Catalysed by UDP-N-acetylmuramoylalanine--D-glutamate ligase: EGX94_09840.
  L-Glutamate <=> D-Glutamate (R00260, EC 5.1.1.3). Catalysed by glutamate racemase: EGX94_01545.
  LL-2,6-Diaminoheptanedioate <=> meso-2,6-Diaminoheptanedioate (R02735, EC 5.1.1.7). Catalysed by diaminopimelate epimerase: EGX94_11005.
  meso-2,6-Diaminoheptanedioate => L-Lysine. meso-2,6-Diaminoheptanedioate <=> L-Lysine + CO2 (R00451, EC 4.1.1.20). Catalysed by diaminopimelate decarboxylase: lysA (EGX94_00320).

[Compounds on the reference map, across all species]
Pyruvate; L-Glutamate; 2-Oxoglutarate; Oxaloacetate; Glycine; L-Alanine; L-Lysine; L-Aspartate; L-Arginine; L-Glutamine; L-Serine; L-Methionine; L-Ornithine; L-Phenylalanine; Acetaldehyde; L-Cysteine; D-Alanine; Putrescine; L-Histidine; L-Proline; Phenylpyruvate; L-Threonine; D-Glutamate; D-Aspartate; 5-Aminopentanoate; 2,5-Dioxopentanoate; D-Ornithine; N-Acetyl-L-glutamate; LL-2,6-Diaminoheptanedioate; meso-2,6-Diaminoheptanedioate; UDP-N-acetylmuramoyl-L-alanyl-D-glutamate; D-Lysine; D-Serine; D-Proline; D-Arginine; D-Cysteine; D-Glutamine; D-Threonine; D-Methionine; D-Alanyl-D-alanine; 5-Amino-2-oxopentanoic acid; Hydroxyproline; 4-Methylthio-2-oxobutanoic acid; Bacitracin; Cadaverine; D-Lombricine; 5-Oxo-D-proline; D-Phenylalanine; N-Phospho-D-lombricine; 6-Amino-2-oxohexanoate; 2-Amino-4-oxopentanoic acid; cis-4-Hydroxy-D-proline; 1-Pyrroline-2-carboxylate; 5-Guanidino-2-oxopentanoate; 5-D-Glutamyl-D-glutamyl-peptide; (2R,4S)-2,4-Diaminopentanoate; O-D-Alanyl-poly(ribitol phosphate); 1-Pyrroline-4-hydroxy-2-carboxylate; D-Alanyl-alanyl-poly(glycerolphosphate); (2R,5S)-2,5-Diaminohexanoate; N-Acetyl-D-phenylalanine; 2-Amino-5-oxohexanoate; Linatine; 2-Oxo-4-hydroxy-5-aminovalerate; Pyrrole-2-carboxylate; D-Histidine; Staphylopine; (2S)-2-Amino-4-{[(1R)-1-carboxy-2-(1H-imidazol-4-yl)ethyl]amino}butanoate; N-Acetyl-D-glutamate

[Related pathways]
  Glycolysis / Gluconeogenesis; Citrate cycle (TCA cycle); Alanine, aspartate and glutamate metabolism; Glycine, serine and threonine metabolism; Cysteine and methionine metabolism; Lysine biosynthesis; Lysine degradation; Arginine and proline metabolism; Histidine metabolism; Phenylalanine metabolism; Peptidoglycan biosynthesis; Pyruvate metabolism
